Pathway: Signaling pathways regulating pluripotency of stem cells - Macaca nemestrina (pig-tailed macaque)
KEGG pathway mni04550
Organism: Macaca nemestrina (pig-tailed macaque) (Eukaryotes > Animals > Mammals > Primates)
The steps and any description are KEGG's general ones. This genome's genes are matched to them by orthology.
Class: Cellular Processes > Cellular community - eukaryotes

Pluripotent stem cells (PSCs) are basic cells with an indefinite self-renewal capacity and the potential to generate all the cell types of the three germinal layers. The types of PSCs known to date include embryonic stem (ES) and induced pluripotent stem (iPS) cells. ES cells are derived from the inner cell mass (ICM) of blastocyst-stage embryos. iPS cells are generated by reprogramming somatic cells back to pluripotent state with defined reprogramming factors, Oct4, Sox2, Klf4 and c-Myc (also known as Yamanaka factors). PSCs including ES cells and iPS cells are categorized into two groups by their morphology, gene expression profile and external signal dependence. Conventional mouse-type ES/iPS cells are called 'naive state' cells. They are mainly maintained under the control of LIF and BMP signaling. On the other hand, human-type ES/iPS cells, which are in need of Activin and FGF signaling, are termed 'primed state'. However, these signaling pathways converge towards the activation of a core transcriptional network that is similar in both groups and involves OCt4, Nanog and Sox2. The three transcription factors and their downstream target genes coordinately promote self-renewal and pluripotency.

Interactions and regulation (reference wiring, genes placed by orthology)
- Key: -> activation, -| inhibition, => induced expression, =| repressed expression, --- binding, -+- dissociation, ..> indirect effect, -/- lost interaction, ... state change.
- LIF -> LIFR/IL6ST
- LIFR/IL6ST -> JAK1/JAK2/JAK3; GRB2; PIK3CB group (PIK3CB, PIK3CD, PIK3CA, PIK3R1, PIK3R2, PIK3R3)
- PIK3CB group -> AKT3/AKT1/AKT2 (indirect effect)
- GRB2 -> MAP2K1/MAP2K2 (indirect effect)
- MAP2K1/MAP2K2 -> MAPK1/MAPK3 (phosphorylation)
- MAPK1/MAPK3 -| TBX3
- JAK1/JAK2/JAK3 -> STAT3
- STAT3 => KLF4; MYC
- KLF4 => SOX2
- INHBA group (INHBA, INHBB, INHBC, INHBE) -> ACVR1B group (ACVR1B, ACVR1C, ACVR2A, ACVR2B)
- ACVR1B group -> SMAD2/SMAD3
- NODAL -> ACVR1B group
- BMP4 -> BMPR1A group (BMPR1A, BMPR1B, ACVR1, BMPR2)
- BMPR1A group -> SMAD1/SMAD5/SMAD9
- BMPR1A group -| MAPK1/MAPK3; MAPK14 group (MAPK14, MAPK13, MAPK11, MAPK12) (indirect effect)
- SMAD1/SMAD5/SMAD9 => DUSP9; ID1 group (ID1, ID2, ID3, ID4)
- SMAD1/SMAD5/SMAD9 --- SMAD4
- DUSP9 -| MAPK1/MAPK3
- WNT1 group (WNT1, WNT2, WNT2B, WNT3, WNT3A, WNT4, WNT5A, WNT5B, WNT6, WNT7A, WNT7B, WNT8A, WNT8B, WNT9B, WNT9A, WNT10A, WNT10B, WNT11, WNT16) -> FZD2 group (FZD2, FZD3, FZD4, FZD5, FZD8, FZD6, FZD7, FZD1, FZD10, FZD9)
- FZD2 group -> DVL2/DVL3/DVL1
- DVL2/DVL3/DVL1 -| GSK3B
- GSK3B -| CTNNB1 (phosphorylation)
- CTNNB1 -| TCF3
- TCF3 =| ESRRB
- the complex of APC2/APC + AXIN1/AXIN2 + CTNNB1 -> TCF7
- POU5F1 => SOX2
- SMAD2/SMAD3 --- SMAD4
- FGF2 -> FGFR1 group (FGFR1, FGFR2, FGFR3, FGFR4)
- FGFR1 group -> HRAS/KRAS/NRAS; PIK3CB group
- HRAS/KRAS/NRAS -> RAF1
- RAF1 -> MAP2K1/MAP2K2 (phosphorylation)
- IGF1 -> IGF1R
- IGF1R -> PIK3CB group
- WNT1 group -> FZD2 group
- GSK3B -| MYC (phosphorylation)

Genes
- WNT2 (105475541): protein Wnt-2 [K00182]
- WNT2B (105479182): protein Wnt-2b [K00182]
- WNT3 (105468256): proto-oncogene Wnt-3 [K00312]
- WNT3A (105499661): protein Wnt-3a [K00312]
- WNT4 (105494399): protein Wnt-4 isoform X2 [K00408]
- WNT5A (105480585): protein Wnt-5a isoform X1 [K00444]
- WNT5B (105484103): protein Wnt-5b isoform X1 [K00444]
- WNT6 (105481234): protein Wnt-6 isoform X1 [K00445]
- WNT7A (105477747): protein Wnt-7a [K00572]
- WNT7B (105489807): protein Wnt-7b isoform X1 [K00572]
- WNT8A (105467084): protein Wnt-8a [K00714]
- WNT8B (105478396): protein Wnt-8b [K00714]
- PIK3CB (105469947): phosphatidylinositol 4,5-bisphosphate 3-kinase catalytic subunit beta isoform isoform X1 [K00922; EC 2.7.1.153]
- PIK3CD (105478978): phosphatidylinositol 4,5-bisphosphate 3-kinase catalytic subunit delta isoform isoform X1 [K00922; EC 2.7.1.153]
- PIK3CA (105489973): phosphatidylinositol 4,5-bisphosphate 3-kinase catalytic subunit alpha isoform [K00922; EC 2.7.1.153]
- WNT9B (105469589): protein Wnt-9b [K01064]
- WNT9A (105499659): protein Wnt-9a [K01064]
- WNT10A (105481233): protein Wnt-10a [K01357]
- WNT10B (105492890): protein Wnt-10b [K01357]
- WNT11 (105468775): protein Wnt-11 isoform X1 [K01384]
- WNT16 (105475297): protein Wnt-16 [K01558]
- APC2 (105486099): adenomatous polyposis coli protein 2 isoform X1 [K02085]
- APC (105499964): adenomatous polyposis coli protein isoform X1 [K02085]
- CTNNB1 (105480261): catenin beta-1 isoform X1 [K02105]
- AXIN1 (105485918): axin 1 [K02157]
- FZD2 (105468999): frizzled-2 [K02235]
- FZD3 (105482143): LOW QUALITY PROTEIN: frizzled-3 [K02329]
- DVL2 (105473235): segment polarity protein dishevelled homolog DVL-2 isoform X1 [K02353]
- DVL3 (105480120): segment polarity protein dishevelled homolog DVL-3 isoform X1 [K02353]
- DVL1 (105498314): LOW QUALITY PROTEIN: segment polarity protein dishevelled homolog DVL-1 [K02353]
- FZD4 (105468880): frizzled-4 isoform X1 [K02354]
- FZD5 (105468003): frizzled-5 [K02375]
- FZD8 (105495957): LOW QUALITY PROTEIN: frizzled-8 [K02375]
- FZD6 (105476018): frizzled-6 isoform X1 [K02376]
- FZD7 (105468085): frizzled-7 [K02432]
- FZD1 (105475481): frizzled-1 [K02432]
- TCF7 (105467144): transcription factor 7 [K02620]
- PIK3R1 (105475205): phosphatidylinositol 3-kinase regulatory subunit alpha isoform X1 [K02649]
- PIK3R2 (105488082): LOW QUALITY PROTEIN: phosphatidylinositol 3-kinase regulatory subunit beta [K02649]
- PIK3R3 (105494953): LOW QUALITY PROTEIN: phosphatidylinositol 3-kinase regulatory subunit gamma [K02649]
- HRAS (105494134): GTPase HRas isoform X1 [K02833]
- FZD10 (105490525): frizzled-10 [K02842]
- FZD9 (105496750): frizzled-9 [K02842]
- GSK3B (105470323): glycogen synthase kinase-3 beta isoform X1 [K03083; EC 2.7.11.26]
- WNT1 (105492891): proto-oncogene Wnt-1 [K03209]
- FGFR1 (105476567): fibroblast growth factor receptor 1 isoform X1 [K04362; EC 2.7.10.1]
- GRB2 (105469160): growth factor receptor-bound protein 2 [K04364]
- RAF1 (105477727): RAF proto-oncogene serine/threonine-protein kinase isoform X1 [K04366; EC 2.7.11.1]
- MAP2K1 (105488275): dual specificity mitogen-activated protein kinase kinase 1 [K04368; EC 2.7.12.2]
- MAP2K2 (105485357): dual specificity mitogen-activated protein kinase kinase 2 isoform X1 [K04369; EC 2.7.12.2]
- MAPK1 (105480656): LOW QUALITY PROTEIN: mitogen-activated protein kinase 1 [K04371; EC 2.7.11.24]
- MAPK3 (105482882): mitogen-activated protein kinase 3 [K04371; EC 2.7.11.24]
- MYC (105492792): myc proto-oncogene protein isoform X1 [K04377]
- AXIN2 (105469022): axin-2 isoform X1 [K04385]
- MAPK14 (105474512): mitogen-activated protein kinase 14 isoform X1 [K04441; EC 2.7.11.24]
- MAPK13 (105474514): mitogen-activated protein kinase 13 isoform X1 [K04441; EC 2.7.11.24]
- MAPK11 (105489757): mitogen-activated protein kinase 11 [K04441; EC 2.7.11.24]
- MAPK12 (105489758): mitogen-activated protein kinase 12 isoform X1 [K04441; EC 2.7.11.24]
- JAK2 (105491847): tyrosine-protein kinase JAK2 isoform X1 [K04447; EC 2.7.10.2]
- AKT3 (105474669): RAC-gamma serine/threonine-protein kinase isoform X1 [K04456; EC 2.7.11.1]
- AKT1 (105489842): RAC-alpha serine/threonine-protein kinase [K04456; EC 2.7.11.1]
- AKT2 (105495343): RAC-beta serine/threonine-protein kinase isoform X1 [K04456; EC 2.7.11.1]
- SMAD2 (105489370): mothers against decapentaplegic homolog 2 isoform X1 [K04500]
- SMAD4 (105489417): mothers against decapentaplegic homolog 4 [K04501]
- BMP4 (105481800): bone morphogenetic protein 4 isoform X1 [K04662]
- NODAL (105466069): nodal [K04666]
- INHBA (105494184): inhibin beta A chain [K04667]
- LEFTY1 (105478527): left-right determination factor [K04668]
- LEFTY2 (105478551): left-right determination factor [K04668]
- ACVR2A (105492701): activin receptor type-2A isoform X1 [K04670; EC 2.7.11.30]
- BMPR2 (105468076): bone morphogenetic protein receptor type-2 isoform X1 [K04671; EC 2.7.11.30]
- BMPR1A (105495979): bone morphogenetic protein receptor type-1A [K04673; EC 2.7.11.30]
- ACVR1 (105493210): activin receptor type-1 [K04675; EC 2.7.11.30]
- SMAD1 (105463413): mothers against decapentaplegic homolog 1 [K04676]
- ID1 (105496159): DNA-binding protein inhibitor ID-1 [K04680]
- STAT3 (105472413): signal transducer and activator of transcription 3 [K04692]
- LIFR (105473100): leukemia inhibitory factor receptor [K05058]
- IL6ST (105499399): interleukin 6 signal transducer [K05060]
- IGF1R (105479398): insulin-like growth factor 1 receptor isoform X1 [K05087; EC 2.7.10.1]
- FGFR2 (105469674): fibroblast growth factor receptor 2 isoform X1 [K05093; EC 2.7.10.1]
- FGFR3 (105483839): fibroblast growth factor receptor 3 isoform X1 [K05094; EC 2.7.10.1]
- FGFR4 (105484062): fibroblast growth factor receptor 4 isoform X5 [K05095; EC 2.7.10.1]
- LIF (105487245): leukemia inhibitory factor [K05419]
- IGF1 (105493817): insulin-like growth factor I isoform X3 [K05459]
- KRAS (105492133): GTPase KRas isoform X1 [K07827]
- NRAS (105479146): GTPase NRas [K07828]
- ONECUT1 (105490081): one cut domain, family member 1 (hepatocyte nuclear factor 6) [K08026]
- PAX6 (105471502): paired box protein 6 [K08031]
- ESRRB (105495866): steroid hormone receptor ERR2 isoform X1 [K08553]
- TCF3 (105486025): transcription factor E2-alpha [K09063]
- HAND1 (105482399): heart-and neural crest derivatives-expressed protein 1 [K09071]
- NEUROG1 (105467120): neurogenin 1 [K09081]
- REST (105463564): RE1-silencing transcription factor isoform X1 [K09222]
- HOXB1 (105472312): homeobox protein HoxA/B/D1 [K09301]
- HOXA1 (105475744): homeobox protein HoxA/B/D1 [K09301]
- HOXD1 (105483186): homeobox protein HoxA/B/D1 [K09301]
- OTX1 (105465128): homeobox protein OTX1 [K09326]
- HESX1 (105482634): homeobox protein expressed in ES cells 1 [K09354]
- POU5F1 (105498636): POU domain transcription factor, class 5 [K09367]
- ISL1 (105499351): insulin gene enhancer protein ISL-1 [K09370]
- ZFHX3 (105491339): zinc finger homeobox protein 3 [K09378]
- TBX3 (105495376): T-box protein 3 [K10177]
- RIF1 (105492666): telomere-associated protein RIF1 [K11138]
- JAK1 (105498461): tyrosine-protein kinase JAK1 isoform X1 [K11217; EC 2.7.10.2]
- JAK3 (105486722): tyrosine-protein kinase JAK3 [K11218; EC 2.7.10.2]
- KAT6A (105476532): histone acetyltransferase KAT6A isoform X1 [K11305; EC 2.3.1.48]
- SETDB1 (105497821): histone-lysine N-methyltransferase SETDB1 isoform X1 [K11421; EC 2.1.1.366]
- BMI1 (105480043): polycomb complex protein BMI-1 [K11459]
- PCGF2 (105472274): polycomb group RING finger protein 2 isoform X1 [K11460]
- PCGF6 (105478328): polycomb group RING finger protein 6 isoform X1 [K11470]
- JARID2 (105482474): protein Jumonji isoform X1 [K11478]
- PCGF1 (105465300): polycomb group RING finger protein 1 [K11487]
- PCGF3 (105483813): polycomb group RING finger protein 3 [K11488]
- PCGF5 (105480391): polycomb group RING finger protein 5 isoform X1 [K11489]
- ACVR1B (105474334): activin receptor type-1B isoform X1 [K13567; EC 2.7.11.30]
- ACVR1C (105493212): activin receptor type-1C isoform X1 [K13568; EC 2.7.11.30]
- BMPR1B (105464217): bone morphogenetic protein receptor type-1B isoform X1 [K13578; EC 2.7.11.30]
- ACVR2B (105480207): activin receptor type-2B isoform X1 [K13596; EC 2.7.11.30]
- SMARCAD1 (105479616): SWI/SNF-related matrix-associated actin-dependent regulator of chromatin subfamily A containing DEAD/H box 1 isoform X1 [K14439; EC 5.6.2.-]
- MEIS1 (105465166): homeobox protein Meis1 [K15613]
- SMAD5 (105467109): mothers against decapentaplegic homolog 5 [K16790]
- SMAD9 (105486040): mothers against decapentaplegic homolog 9 [K16791]
- SOX2 (105480085): transcription factor SOX2 (SOX group B) [K16796]
- ID2 (105486524): DNA-binding protein inhibitor ID2 [K17693]
- ID3 (105494425): DNA-binding protein inhibitor ID3 [K17694]
- ID4 (105482512): DNA-binding protein inhibitor ID4 [K17695]
- KLF4 (105481039): krueppel-like factor 4 [K17846]
- MYF5 (105473297): myogenic factor 5 [K18484]
- ZIC3 (105481360): zinc finger protein ZIC 3 [K18487]
- DLX5 (105475552): homeobox protein DLX5 [K18489]
- ESX1 (105499698): homeobox protein ESX1 [K18491]
- LHX5 (105493368): LIM homeobox protein 5 [K18493]
- FGF2 (105486416): fibroblast growth factor 2 [K18497]
- DUSP9 (105467332): dual specificity protein phosphatase 9 isoform X1 [K18498; EC 3.1.3.16, 3.1.3.48]
- SKIL (105465818): Ski-like protein [K18499]
- INHBB (105492470): inhibin beta B chain [K22687]
- INHBC (105474107): inhibin beta C chain [K22688]
- INHBE (105474106): inhibin beta E chain [K22689]
- SMAD3 (105488126): mothers against decapentaplegic homolog 3 isoform X1 [K23605]
